A KEGG organism pathway
Organism: Vitis riparia (riverbank grape) (Eukaryotes > Plants > Eudicots > Grape family)
The steps and any description are KEGG's general ones. This genome's genes are matched to them by orthology.

## Genes
- 117908589: polyubiquitin [K08770]
- 117908590: polyubiquitin [K08770]
- 117930099: polyubiquitin-like isoform X1 [K08770]
- 117930102: polyubiquitin isoform X1 [K08770]
- 117930103: polyubiquitin 4-like [K08770]
- 117909889: ubiquitin-60S ribosomal protein L40-1 [K02927]
- 117919854: ubiquitin-60S ribosomal protein L40 [K02927]
- 117924841: ubiquitin-60S ribosomal protein L40-1-like [K02927]
- 117934086: ubiquitin-60S ribosomal protein L40-1 [K02927]
- 117919377: ubiquitin-40S ribosomal protein S27a [K02977]
- 117920719: ubiquitin-40S ribosomal protein S27a [K02977]
- 117920720: ubiquitin-40S ribosomal protein S27a [K02977]
- 117934407: ubiquitin-40S ribosomal protein S27a-like [K02977]
- 117916084: ubiquitin-activating enzyme E1 1 isoform X1 [K03178; EC 6.2.1.45]
- 117919904: ubiquitin-activating enzyme E1 2-like isoform X1 [K03178; EC 6.2.1.45]
- 117905134: SUMO-activating enzyme subunit 1B-1 isoform X1 [K10684; EC 6.2.1.45]
- 117911120: SUMO-activating enzyme subunit 2 isoform X1 [K10685; EC 6.2.1.45]
- 117914357: NEDD8-activating enzyme E1 catalytic subunit [K10686; EC 6.2.1.64]
- 117904598: ubiquitin-conjugating enzyme E2 2-like [K10573; EC 2.3.2.23]
- 117915784: ubiquitin-conjugating enzyme E2 2 [K10573; EC 2.3.2.23]
- 117920896: ubiquitin-conjugating enzyme E2 2-like [K10573; EC 2.3.2.23]
- 117930695: ubiquitin-conjugating enzyme E2 2 [K10573; EC 2.3.2.23]
- 117916500: ubiquitin-conjugating enzyme E2 20-like [K06688; EC 2.3.2.23]
- 117928730: probable ubiquitin-conjugating enzyme E2 C [K06688; EC 2.3.2.23]
- 117909653: ubiquitin-conjugating enzyme E2-17 kDa [K06689; EC 2.3.2.23]
- 117911214: ubiquitin-conjugating enzyme E2 28-like [K06689; EC 2.3.2.23]
- 117915877: ubiquitin-conjugating enzyme E2-17 kDa-like [K06689; EC 2.3.2.23]
- 117917007: ubiquitin-conjugating enzyme E2-17 kDa-like [K06689; EC 2.3.2.23]
- 117919970: ubiquitin-conjugating enzyme E2-17 kDa [K06689; EC 2.3.2.23]
- 117919971: ubiquitin-conjugating enzyme E2-17 kDa [K06689; EC 2.3.2.23]
- 117932073: ubiquitin-conjugating enzyme E2-17 kDa-like [K06689; EC 2.3.2.23]
- 117932241: ubiquitin-conjugating enzyme E2-17 kDa [K06689; EC 2.3.2.23]
- 117933737: ubiquitin-conjugating enzyme E2-17 kDa isoform X1 [K06689; EC 2.3.2.23]
- 117915952: ubiquitin-conjugating enzyme E2 7-like isoform X1 [K10575; EC 2.3.2.23]
- 117920430: ubiquitin-conjugating enzyme E2 13 [K10575; EC 2.3.2.23]
- 117929390: ubiquitin-conjugating enzyme E2 7 [K10575; EC 2.3.2.23]
- 117906594: ubiquitin-conjugating enzyme E2 4-like isoform X1 [K10576; EC 2.3.2.23]
- 117932097: ubiquitin-conjugating enzyme E2-23 kDa [K10576; EC 2.3.2.23]
- 117934460: ubiquitin-conjugating enzyme E2-23 kDa-like [K10576; EC 2.3.2.23]
- 117906883: SUMO-conjugating enzyme SCE1 [K10577]
- 117918632: SUMO-conjugating enzyme SCE1-like [K10577]
- 117914394: ubiquitin-conjugating enzyme E2 32 isoform X1 [K10578; EC 2.3.2.23]
- 117921444: ubiquitin-conjugating enzyme E2 34-like [K04554; EC 2.3.2.23]
- 117904878: ubiquitin-conjugating enzyme E2 27 [K04649; EC 2.3.2.23]
- 117907759: NEDD8-conjugating enzyme Ubc12-like [K10579; EC 2.3.2.34]
- 117911389: NEDD8-conjugating enzyme Ubc12 [K10579; EC 2.3.2.34]
- 117912644: probable NEDD8-conjugating enzyme Ubc12-like [K10579; EC 2.3.2.34]
- 117908750: ubiquitin-conjugating enzyme E2 36-like isoform X1 [K10580; EC 2.3.2.23]
- 117927047: ubiquitin-conjugating enzyme E2 36 [K10580; EC 2.3.2.23]
- 117908929: probable ubiquitin-conjugating enzyme E2 26 [K10581; EC 2.3.2.24]
- 117911243: probable ubiquitin-conjugating enzyme E2 23 [K10581; EC 2.3.2.24]
- 117914087: putative ubiquitin-conjugating enzyme E2 39 [K10581; EC 2.3.2.24]
- 117915167: putative ubiquitin-conjugating enzyme E2 38 [K10581; EC 2.3.2.24]
- 117923906: probable ubiquitin-conjugating enzyme E2 24 [K10581; EC 2.3.2.24]
- 117926723: putative ubiquitin-conjugating enzyme E2 38 [K10581; EC 2.3.2.24]
- 117919979: ubiquitin-conjugating enzyme E2 22 [K10583; EC 2.3.2.23]
- 117907859: probable ubiquitin-conjugating enzyme E2 18 isoform X1 [K10688; EC 2.3.2.23, 2.3.2.25]
- 117913414: probable ubiquitin-conjugating enzyme E2 16 isoform X1 [K10688; EC 2.3.2.23, 2.3.2.25]
- 117920921: E3 ubiquitin-protein ligase UPL7 isoform X1 [K10588; EC 2.3.2.26]
- 117914259: E3 ubiquitin-protein ligase UPL6 [K10589; EC 2.3.2.26]
- 117911139: E3 ubiquitin-protein ligase UPL3 [K10590; EC 2.3.2.26]
- 117912256: E3 ubiquitin-protein ligase UPL3-like isoform X1 [K10590; EC 2.3.2.26]
- 117920023: E3 ubiquitin-protein ligase UPL4 [K10590; EC 2.3.2.26]
- 117907049: E3 ubiquitin-protein ligase UPL2-like [K10592; EC 2.3.2.26]
- 117908477: LOW QUALITY PROTEIN: E3 ubiquitin-protein ligase UPL1 [K10592; EC 2.3.2.26]
- 117929993: probable ubiquitin conjugation factor E4 [K10597; EC 2.3.2.27]
- 117919064: E3 ubiquitin-protein ligase CHIP isoform X1 [K09561; EC 2.3.2.27]
- 117919430: peptidyl-prolyl cis-trans isomerase CYP65 [K10598; EC 5.2.1.8]
- 117914128: pre-mRNA-processing factor 19-like [K10599; EC 2.3.2.27]
- 117905107: E3 ubiquitin-protein ligase SINA-like 7 [K04506; EC 2.3.2.27]
- 117916264: E3 ubiquitin-protein ligase SINAT2-like [K04506; EC 2.3.2.27]
- 117921343: putative E3 ubiquitin-protein ligase SINAT1 [K04506; EC 2.3.2.27]
- 117925391: E3 ubiquitin-protein ligase SINAT3-like [K04506; EC 2.3.2.27]
- 117927876: E3 ubiquitin-protein ligase SINAT3-like [K04506; EC 2.3.2.27]
- 117928871: E3 ubiquitin-protein ligase DIS1 isoform X1 [K04506; EC 2.3.2.27]
- 117931694: E3 ubiquitin-protein ligase SINAT3-like [K04506; EC 2.3.2.27]
- 117933824: E3 ubiquitin-protein ligase SINAT5-like [K04506; EC 2.3.2.27]
- 117934175: E3 ubiquitin-protein ligase SINAT5-like [K04506; EC 2.3.2.27]
- 117923835: E3 ubiquitin-protein ligase COP1-like isoform X1 [K10143; EC 2.3.2.27]
- 117924236: E3 ubiquitin-protein ligase COP1-like isoform X1 [K10143; EC 2.3.2.27]
- 117926930: E3 ubiquitin-protein ligase COP1-like isoform X1 [K10143; EC 2.3.2.27]
- 117933142: WD repeat-containing protein RUP2-like [K10143; EC 2.3.2.27]
- 117933148: WD repeat-containing protein RUP2-like [K10143; EC 2.3.2.27]
- 117912965: probable E3 ubiquitin-protein ligase RZFP34 [K10144; EC 2.3.2.27]
- 117914614: E3 ubiquitin-protein ligase MIEL1 isoform X1 [K10144; EC 2.3.2.27]
- 117915547: E3 ubiquitin-protein ligase RZFP34 isoform X1 [K10144; EC 2.3.2.27]
- 117917386: E3 ubiquitin-protein ligase MIEL1 [K10144; EC 2.3.2.27]
- 117920783: E3 ubiquitin-protein ligase RZFP34-like [K10144; EC 2.3.2.27]
- 117931001: E4 SUMO-protein ligase PIAL1-like isoform X1 [K04706; EC 2.3.2.-]
- 117932385: E4 SUMO-protein ligase PIAL2-like isoform X1 [K04706; EC 2.3.2.-]
- 117933115: ERAD-associated E3 ubiquitin-protein ligase HRD1B-like [K10601; EC 2.3.2.27]
- 117918755: E3 ubiquitin-protein ligase FANCL isoform X1 [K10606; EC 2.3.2.27]
- 117921577: RING-box protein 1a-like isoform X1 [K03868; EC 2.3.2.32]
- 117925760: RING-box protein 1a [K03868; EC 2.3.2.32]
- 117914321: cullin-1 isoform X1 [K03347]
- 117918859: cullin-1-like [K03347]
- 117905703: SKP1-like protein 1B [K03094]
- 117906779: SKP1-like protein 1B [K03094]
- 117908358: SKP1-like protein 1 [K03094]
- 117908359: SKP1-like protein 4 [K03094]
- 117909682: SKP1-like protein 1 [K03094]
- 117909961: SKP1-like protein 11 [K03094]
- 117911105: uncharacterized protein LOC117911105 isoform X1 [K03094]
- 117913453: SKP1-like protein 1A [K03094]
- 117923066: SKP1-like protein 11 [K03094]
- 117906844: F-box protein SKP2B [K03875]
- 117916830: elongin-C [K03872]
- 117904491: polyubiquitin 9 [K03873]
- 117916460: cullin-3A [K03869]
- 117930072: cullin-3A-like isoform X1 [K03869]
- 117928597: cullin-4 [K10609]
- 117924071: DNA damage-binding protein 1 isoform X1 [K10610]
- 117916075: protein DAMAGED DNA-BINDING 2 [K10140]
- 117907025: WD repeat-containing protein ATCSA-1-like isoform X1 [K10570]
- 117931790: light-mediated development protein DET1 isoform X1 [K10571]
- 117930649: anaphase-promoting complex subunit 11 [K03358]
- 117922260: anaphase-promoting complex subunit 2 isoform X1 [K03349]
- 117913762: cell division cycle 20.2, cofactor of APC complex-like [K03363]
- 117915000: cell division cycle 20.2, cofactor of APC complex-like [K03363]
- 117932091: cell division cycle 20.1, cofactor of APC complex-like [K03363]
- 117932231: LOW QUALITY PROTEIN: cell division cycle 20.1, cofactor of APC complex-like [K03363]
- 117933573: cell division cycle 20.2, cofactor of APC complex-like [K03363]
- 117933777: cell division cycle 20.2, cofactor of APC complex-like [K03363]
- 117934139: cell division cycle 20.2, cofactor of APC complex-like isoform X1 [K03363]
- 117905580: protein FIZZY-RELATED 2-like [K03364]
- 117929225: protein FIZZY-RELATED 3 [K03364]
- 117928109: LOW QUALITY PROTEIN: anaphase-promoting complex subunit 1 [K03348]
- 117925264: cell division cycle protein 27 homolog B isoform X1 [K03350]
- 117923646: anaphase-promoting complex subunit 4 [K03351]
- 117926649: anaphase-promoting complex subunit 5 isoform X1 [K03352]
- 117927538: anaphase-promoting complex subunit 5-like isoform X1 [K03352]
- 117909594: anaphase-promoting complex subunit 6 [K03353]
- 117914294: anaphase-promoting complex subunit 7 [K03354]
- 117918150: anaphase-promoting complex subunit 8-like [K03355]
- 117919349: anaphase-promoting complex subunit 8-like [K03355]
- 117919429: anaphase-promoting complex subunit 8-like [K03355]
- 117912233: anaphase-promoting complex subunit 10 isoform X1 [K03357]
- 117910726: anaphase-promoting complex subunit 13-like [K12456]
- 117927190: anaphase-promoting complex subunit 13-like [K12456]

Name of this pathway: Ubiquitin mediated proteolysis - Vitis riparia (riverbank grape)
KEGG pathway vri04120
Class: Genetic Information Processing > Folding, sorting and degradation

Protein ubiquitination plays an important role in eukaryotic cellular processes. It mainly functions as a signal for 26S proteasome dependent protein degradation. The addition of ubiquitin to proteins being degraded is performed by a reaction cascade consisting of three enzymes, named E1 (ubiquitin activating enzyme), E2 (ubiquitin conjugating enzyme), and E3 (ubiquitin ligase). Each E3 has specificity to its substrate, or proteins to be targeted by ubiquitination. Many E3s are discovered in eukaryotes and they are classified into four types: HECT type, U-box type, single RING-finger type, and multi-subunit RING-finger type. Multi-subunit RING-finger E3s are exemplified by cullin-Rbx E3s and APC/C. They consist of a RING-finger-containing subunit (RBX1 or RBX2) that functions to bind E2s, a scaffold-like cullin molecule, adaptor proteins, and a target recognizing subunit that binds substrates.
